Organism: Polyangium spumosum. Proteins placed by automatic annotation (unreviewed entries).

Sub-pathway: (S)-dihydroorotate from bicarbonate
Step 1 of 3: carbamoyl-phosphate synthase (glutamine-hydrolyzing) (EC 6.3.5.5); glutaminase (EC 3.5.1.2). Genes: carA (GF068_07585, A0A6N7PLS4)
  hydrogencarbonate + L-glutamine + 2 ATP + H2O = carbamoyl phosphate + L-glutamate + 2 ADP + phosphate + 2 H(+) [RHEA:18633]
  L-glutamine + H2O = L-glutamate + NH4(+) [RHEA:15889]
Step 1 of 3: carbamoyl-phosphate synthase (glutamine-hydrolyzing) (EC 6.3.5.5); carbamoyl-phosphate synthase (ammonia) (EC 6.3.4.16). Genes: carB (GF068_12190, A0A6N7PKL1)
  hydrogencarbonate + L-glutamine + 2 ATP + H2O = carbamoyl phosphate + L-glutamate + 2 ADP + phosphate + 2 H(+) [RHEA:18633]
  hydrogencarbonate + NH4(+) + 2 ATP = carbamoyl phosphate + 2 ADP + phosphate + 2 H(+) [RHEA:18029]
Step 2 of 3: aspartate carbamoyltransferase (EC 2.1.3.2). Genes: pyrB (GF068_03160, A0A6N7PLE4)
  carbamoyl phosphate + L-aspartate = N-carbamoyl-L-aspartate + phosphate + H(+) [RHEA:20013]
Step 3 of 3: dihydroorotase (EC 3.5.2.3). Genes: pyrC (GF068_07580, A0A6N7PNR7)
  (S)-dihydroorotate + H2O = N-carbamoyl-L-aspartate + H(+) [RHEA:24296]

Sub-pathway: orotate from (S)-dihydroorotate (quinone route)
Step 1 of 1: dihydroorotate dehydrogenase (quinone) (EC 1.3.5.2). Genes: pyrD (GF068_30290, A0A6N7PWA0)
  (S)-dihydroorotate + a quinone = orotate + a quinol [RHEA:30187]

Sub-pathway: UMP from orotate
Step 1 of 2: orotate phosphoribosyltransferase (EC 2.4.2.10). Genes: pyrE (GF068_12665, A0A6N7PRU9)
  orotidine 5'-phosphate + diphosphate = orotate + 5-phospho-alpha-D-ribose 1-diphosphate [RHEA:10380]
Step 2 of 2: orotidine-5'-phosphate decarboxylase (EC 4.1.1.23). Genes: pyrF (GF068_02410, A0A6N7PFA3)
  orotidine 5'-phosphate + H(+) = UMP + CO2 [RHEA:11596]

Pathway: UMP biosynthesis via de novo pathway (pyrimidine metabolism) in Polyangium spumosum.
